# Mannose type O-glycan biosynthesis - Williamsia herbipolensis
KEGG pathway whr00515
Organism: Williamsia herbipolensis (Prokaryotes > Bacteria > Actinomycetota > Williamsia)
Derived from the reference map by orthology, which does not show that the pathway is active here.
Class: Metabolism > Glycan biosynthesis and metabolism

Reactions:
  Dolichyl phosphate D-mannose + [Protein]-L-serine => (Man)1 (Ser/Thr)1. Dolichyl phosphate D-mannose + [Protein]-L-serine <=> Dolichyl phosphate + G13027 (R07620, EC 2.4.1.109). Catalysed by dolichyl-phosphate-mannose-protein mannosyltransferase: OG579_20250.
